Organism: Anoxybacillus pushchinoensis. Proteins placed by automatic annotation (unreviewed entries).

Sub-pathway: FAD from FMN
Step 1 of 1: FAD synthase (EC 2.7.7.2); riboflavin kinase (EC 2.7.1.26). Genes: SAMN05216169_100125 (A0A1I0SEN0)
  FMN + ATP + H(+) = FAD + diphosphate [RHEA:17237]
  riboflavin + ATP = FMN + ADP + H(+) [RHEA:14357]

Pathway: FAD biosynthesis (cofactor biosynthesis) in Anoxybacillus pushchinoensis.
